GDP-L-fucose biosynthesis I (from GDP-D-mannose)

Organism: Triticum urartu
Source: WheataCyc enzyme list, placed on PMN pathways by enzyme name (computationally predicted pathway/genome database)

Reactions in order:
1. GDP-α-D-mannose => GDP-4-dehydro-α-D-rhamnose + H2O (EC 4.2.1.47; GDPMANDEHYDRA-RXN)
   enzyme: GDP-mannose 4,6-dehydratase, encoded by TuG1812G0700000838.01
2. GDP-4-dehydro-α-D-rhamnose => GDP-4-dehydro-6-deoxy-β-L-galactose (EC 5; FCLEPIM-RXN)
   enzyme: GDP-L-fucose synthase, encoded by TuG1812G0700005396.01
3. GDP-4-dehydro-6-deoxy-β-L-galactose + NADPH + H+ => GDP-β-L-fucose + NADP+ (EC 1; FCLREDUCT-RXN)
   enzyme: GDP-L-fucose synthase, encoded by TuG1812G0700005396.01

Genes (2): TuG1812G0700000838.01, TuG1812G0700005396.01

Identifier: PWY-66
Synonyms: GDP-L-fucose biosynthesis I (de novo synthesis)
Pathway class: GDP-sugar Biosynthesis
Linked pathways: GDP-α-D-mannose -> GDP-mannose biosynthesis; GDP-α-D-mannose -> GDP-mannose biosynthesis
Evidence in the reference record: experimental

Summary (from the reference record of this pathway):
General Information: L-Fucose is an important monosaccharide found in a diverse array of organisms. It is a carbohydrate component of bacterial lipopolysaccharides, mammalian and plant glycoproteins (such as the human antigenic glycoproteins or glycolipids of erythrocyte membranes) and various plant cell wall polysaccharides. It is found in xyloglucans and rhamnogalacturonans I and II. Fucosylation is performed by fucosyltransferases which require the activated form GDP-L-fucose (GDP-Fuc) as the donor substrate. The formation of UDP-Fuc occurs via two routes: a) a de novo synthesis route from GDP-D-mannose (this pathway), and b) a salvage pathway leading to the formation of UDP-Fuc from free L-fucose (GDP-L-fucose biosynthesis II (from L-fucose)). Key Notes on the Enzymes: The de novo synthesis of GDP-Fuc from GDP-D-mannose (GDP-Man) comprises three catalytic steps, a 4,6-dehydration, a 3,5-epimerization, and a 4-reduction. The first reaction step is catalyzed by GDP-D-mannose-4,6-dehydratase which involved the formation of the intermediate GDP-4-keto-6-deoxy-D-mannose. In Arabidopsis, the MUR1 encodes a protein which was shown to possess this catalytic activity. In Arabidopsis, E.coli and humans, the second and third reactions steps have been shown to be catalyzed by a single bifunctional polypeptide: GDP-4-keto-6-deoxymannose-3,5-epimerase-4-reductase [PMID 12881408, 9525924, 8910301]. The coexpression of Arabidopsis thaliana MUR1 and GER1 (encoding for GDP-4-keto-6-deoxymannose-3,5-epimerase-4-reductase) genes in yeast cells led to the production of GDP-Fuc from GDP-Man [PMID 12881408].
